OB04G18290 targets (part 1 of 3)
Oryza brachyantha, PlantRegMap

Method: promoter scan with the factor's binding motif, no further support

Genes with the motif in their promoter (7315):
OB03G31360, OB09G20540, OB02G12630, OB05G15530, OB12G18910, OB05G34060, OB03G39870, OB12G17960, OB04G23760, OB08G25710, OB12G12390, OB07G29100, OB01G15920, OB10G26460, OB04G21630, OB02G19330, OB11G28090, OB05G24490, OB01G26560, OB09G18560, OB12G17410, OB06G34500, OB01G34170, OB0037G10180, OB06G27570,
OB03G18880, OB01G19690, OB01G20160, OB0044G10250, OB0208G10020, OB06G18170, OB12G24130, OB04G25670, OB11G13560, OB02G33880, OB05G35380, OB0126G10010, OB02G12550, OB03G31960, OB06G19630, OB06G31980, OB11G19340, OB08G26500, OB10G15250, OB09G15100, OB03G44300, OB08G16500, OB01G49170, OB07G32850, OB06G22640,
OB08G10610, OB01G40730, OB03G29080, OB05G13080, OB03G14200, OB05G18420, OB01G52540, OB06G11320, OB04G38000, OB06G16850, OB08G17640, OB06G10070, OB10G15430, OB10G11730, OB05G16480, OB06G11880, OB01G13680, OB04G23140, OB12G21680, OB07G20700, OB05G10520, OB11G10240, OB12G24300, OB06G34280, OB11G26820,
OB0129G10010, OB01G49030, OB09G13680, OB11G15670, OB09G12810, OB05G17730, OB03G27010, OB0044G10210, OB03G13620, OB09G10670, OB10G20080, OB05G18590, OB09G17440, OB10G24830, OB0088G10030, OB07G31840, OB05G29390, OB11G10130, OB03G34870, OB06G22350, OB01G11030, OB0325G10020, OB04G24690, OB11G27940, OB10G21550,
OB12G20660, OB04G23210, OB04G11210, OB02G26320, OB07G15900, OB03G19720, OB09G22280, OB02G11280, OB12G11290, OB06G14800, OB03G17010, OB03G37550, OB12G15020, OB06G25150, OB11G23730, OB04G20810, OB05G14820, OB12G23090, OB11G14330, OB04G30410, OB11G26070, OB06G24660, OB05G12450, OB09G10170, OB01G28870,
OB02G36580, OB09G14960, OB12G22240, OB03G30370, OB01G28980, OB11G18990, OB0171G10010, OB04G33620, OB11G20250, OB05G31680, OB0091G10020, OB07G27690, OB03G24000, OB09G21190, OB05G35320, OB01G26160, OB11G25570, OB07G20980, OB05G23820, OB12G21930, OB02G11290, OB06G35660, OB07G25090, OB05G16490, OB12G25650,
OB03G45760, OB03G25950, OB10G14080, OB05G15550, OB11G10930, EPlOBRG00000001041, OB02G23490, OB02G31210, OB01G49390, OB01G29500, OB06G24680, OB03G12140, OB11G23690, OB11G12270, OB01G31960, OB06G33430, OB02G42740, OB11G23200, OB09G21370, OB05G18360, OB05G25220, OB05G22010, EPlOBRG00000001644, OB03G18190, OB05G25190,
OB01G41210, OB03G43940, EPlOBRG00000001208, OB01G29290, OB08G15030, OB01G35500, OB09G12450, OB03G28280, OB12G15910, OB02G16090, OB12G10220, OB01G30380, OB03G37030, OB01G31100, OB07G29920, OB12G12350, OB10G26700, OB01G27010, EPlOBRG00000002013, OB07G20020, OB08G13110, OB01G38950, OB07G32750, OB04G21030, OB02G21450,
OB01G45620, OB12G11370, OB01G30790, OB02G23390, OB08G19950, OB02G26960, OB03G45740, OB06G33210, OB01G16620, OB03G19410, OB06G14210, OB12G22470, OB07G24170, OB03G40760, OB05G18750, OB04G20080, OB01G31660, OB02G18370, OB11G16220, OB02G32560, OB03G42820, OB05G20650, OB10G14420, OB08G28950, OB05G33840,
OB02G36680, OB03G25920, OB03G41070, OB09G16180, OB04G10050, OB07G11550, OB07G28860, OB01G42060, OB09G22050, OB02G30540, OB07G31440, OB04G34890, OB06G14670, OB04G35270, OB04G25550, OB05G30020, OB02G19360, OB03G11930, OB06G31290, OB04G16210, OB12G24230, OB04G13380, OB06G10910, OB06G25130, OB07G24040,
OB04G23490, OB04G11970, OB08G25900, OB02G40690, OB08G14150, OB08G15590, OB08G11300, OB04G37450, OB05G35260, OB03G31420, OB03G34030, OB01G48560, OB10G22460, OB02G11010, OB03G46120, OB06G15680, OB08G24950, OB12G24690, OB01G34290, OB08G23800, OB06G34560, OB03G40150, OB01G55000, OB11G15550, OB02G20500,
OB05G14890, OB01G44810, OB07G26550, OB06G23690, OB01G10160, OB08G27810, OB03G21010, OB02G45530, OB02G14540, OB03G24500, OB03G37950, OB06G14660, EPlOBRG00000001847, OB02G29560, OB03G47120, OB02G32660, OB09G26810, OB04G22250, OB03G48740, OB10G22650, OB03G12130, OB08G15600, EPlOBRG00000001815, OB08G27580, OB02G13850,
OB02G21190, OB01G31940, OB01G20840, OB11G26150, OB10G22410, OB05G22120, OB03G30180, OB04G36910, OB07G29170, OB08G21480, OB02G43110, OB03G17640, OB11G25710, OB03G33560, OB08G16530, OB10G12280, OB11G19270, OB02G28210, OB04G28330, OB05G15150, OB03G44060, OB01G51150, OB02G41410, OB01G54240, OB02G15280,
OB11G21120, OB06G22220, OB03G37410, EPlOBRG00000001209, OB12G24390, EPlOBRG00000001761, OB0043G10060, OB07G21470, EPlOBRG00000000067, OB09G14220, OB06G15310, OB04G37410, OB05G10740, OB06G29000, OB08G30520, OB06G24250, OB02G30020, OB08G11650, OB05G16940, OB11G17710, OB01G14020, OB01G41400, OB05G15320, OB05G28220, OB08G21490,
OB06G17980, OB01G37710, OB01G22110, OB0055G10010, OB04G36690, OB03G22640, EPlOBRG00000000066, OB12G13200, OB07G27960, OB05G17680, OB05G12660, OB05G28250, OB04G21050, OB02G27150, OB02G32480, OB10G11680, EPlOBRG00000001195, OB06G14880, OB02G15330, OB03G18670, OB02G23570, OB09G11800, OB08G23250, OB05G17320, OB06G12170,
OB05G13920, OB03G34590, OB03G39570, OB04G33150, OB03G26910, OB03G23890, OB01G19430, OB01G30220, OB01G52140, OB02G40850, OB11G14580, OB03G48070, OB10G10600, OB02G29440, OB01G13340, OB10G25700, OB07G18980, OB05G15100, OB06G10090, OB03G23930, OB01G38410, OB05G20660, OB08G19550, OB12G21520, OB08G16170,
OB09G16980, OB04G31650, OB02G28560, OB02G37420, OB01G25540, OB02G23220, OB08G15890, OB07G22990, OB02G35670, OB12G19030, OB0076G10060, OB08G11470, OB09G22270, OB0071G10040, OB08G18360, OB03G45620, OB01G49750, OB07G29360, OB06G18350, OB09G23620, OB12G20800, OB02G31930, OB03G30460, OB09G27030, OB03G35400,
OB02G28130, OB06G16840, OB02G26950, OB12G25570, OB09G20470, OB05G33700, OB09G14730, OB02G44950, OB05G31320, OB02G41890, OB09G26140, OB02G43790, OB04G18180, OB01G40840, OB11G23420, OB04G37010, OB04G20340, OB03G48840, OB11G23100, OB03G12470, OB06G17640, OB01G51320, OB02G36130, OB03G28900, OB01G30320,
OB06G23610, OB12G10830, OB03G25030, EPlOBRG00000000137, OB05G12130, OB04G33180, OB04G34760, OB05G12000, OB05G28120, OB05G14750, OB06G33260, OB10G17350, OB07G13380, OB02G33060, OB11G16710, OB01G49480, OB07G12600, OB03G40680, OB07G22510, OB01G30620, EPlOBRG00000000208, OB06G25340, OB07G32130, OB06G14040, OB0176G10010,
OB03G47680, OB08G21520, OB03G18160, OB07G21160, OB12G26510, OB09G18290, OB01G40390, OB01G45790, OB05G35420, OB05G10090, OB03G36850, OB12G25290, OB02G44600, OB02G23810, OB06G34640, OB05G19670, OB03G14830, OB04G18350, OB02G13940, OB05G32410, OB05G12520, OB11G19740, EPlOBRG00000001808, OB07G19940, OB11G20970,
OB11G15580, OB02G18540, OB06G17750, OB03G12000, OB04G10120, OB07G17380, OB09G26720, OB11G18020, OB05G19780, OB09G15980, OB04G32220, OB11G22210, OB07G20550, OB03G34680, OB01G30890, OB11G22830, OB03G18380, OB04G10410, OB11G26950, OB01G43930, OB01G45550, OB08G21270, OB05G25270, EPlOBRG00000001678, OB11G22300,
OB0104G10030, OB05G20900, OB10G11480, OB05G18430, OB03G22650, OB11G23610, OB01G53540, OB02G11820, OB09G25790, OB03G27580, OB10G16910, OB01G29110, OB11G22460, OB01G28290, OB03G45790, OB01G50740, OB06G15030, OB01G33150, OB05G30090, OB07G30470, OB11G23310, OB10G26470, OB07G25580, OB11G15460, OB08G25600,
OB01G22010, OB11G17380, EPlOBRG00000001502, OB08G14800, OB08G29420, OB10G24040, OB05G30160, OB03G45330, OB02G20430, OB12G12860, OB08G25850, OB01G27260, OB05G14590, OB0044G10090, OB0041G10020, OB07G24140, OB03G12220, OB03G37150, OB08G24140, OB02G32750, OB01G48240, OB10G14380, OB07G24790, OB02G14000, OB0092G10050,
OB04G30210, OB12G19670, OB07G26040, OB06G22200, OB01G20700, OB11G16300, OB06G15600, OB09G19690, OB04G29960, OB01G36670, OB06G10430, OB02G14770, OB01G16660, OB07G17940, OB04G20660, OB12G26920, OB02G36930, OB03G30110, OB06G35350, OB03G23440, OB08G21120, OB10G17280, OB02G42170, OB10G10290, OB03G42750,
OB06G12780, OB03G27590, OB12G22780, OB01G27900, OB06G32460, OB04G37570, OB06G10870, OB01G54730, OB08G19990, OB10G16820, OB03G28420, OB01G41280, OB11G20140, OB05G10920, OB10G17670, OB01G42410, OB11G28100, OB05G21200, OB01G41220, OB09G23630, EPlOBRG00000001019, OB11G16720, OB11G21360, OB12G22970, OB06G19770,
OB10G23100, OB09G21930, OB03G33630, OB01G20350, OB07G31330, OB02G27910, OB06G21110, OB05G12140, OB07G23070, OB06G29160, OB03G18660, OB08G13000, OB05G29570, OB01G23740, OB02G27220, OB04G26700, OB10G12330, OB0046G10010, EPlOBRG00000001023, OB10G19760, OB06G10700, OB0235G10040, OB08G21850, OB07G13080, OB12G18090,
OB12G25720, OB04G32370, OB11G17330, OB05G14270, OB02G36830, OB03G44500, OB06G25220, OB03G19530, OB01G22920, OB05G34940, OB01G26760, OB07G23710, OB09G16430, OB0045G10050, OB04G33910, OB07G13010, OB08G11670, OB01G35960, OB03G38280, OB02G14920, OB01G23560, OB12G21140, OB02G19140, OB04G10840, OB11G23430,
OB09G15460, OB01G26920, OB02G35010, OB06G10790, OB05G31330, OB08G23840, OB09G21290, OB03G39490, OB04G16770, OB12G20410, OB04G17830, OB07G14240, OB03G26550, OB12G25070, OB07G12840, OB05G31020, OB01G50620, OB09G25240, OB11G15730, OB03G18030, OB01G38610, OB01G28580, OB01G15140, OB02G42040, OB06G12160,
OB06G25120, OB04G23300, OB03G38320, OB04G30540, OB03G45460, OB01G15040, OB02G31630, OB10G17940, OB11G17310, OB02G22070, OB03G13730, OB03G37330, OB02G30450, OB06G10880, OB03G24340, OB02G42850, OB07G22530, OB02G23020, OB06G28220, OB04G25700, OB07G13460, OB10G13800, OB01G49820, OB09G24500, OB02G34530,
OB01G19290, OB04G31080, OB04G20110, OB01G10040, OB08G28700, OB01G42190, OB02G35340, OB10G11920, OB01G31270, OB06G10650, OB01G39660, OB11G21370, OB01G15360, OB06G17970, EPlOBRG00000002012, OB11G16430, OB09G27240, OB11G12400, OB11G17870, OB07G27860, OB01G45930, OB05G11110, OB03G19910, OB03G37980, OB02G41290,
OB03G45660, OB01G15240, OB04G24740, OB01G43950, OB06G11430, OB02G27460, OB02G14430, OB03G22730, OB02G23730, OB01G51480, OB04G13540, OB12G22800, OB10G17890, OB06G17220, OB0180G10010, OB02G36140, OB02G37380, OB06G10580, OB02G14280, OB05G13830, OB12G19460, OB10G22290, OB03G44520, OB02G17480, OB06G27490,
OB01G34850, OB10G24270, EPlOBRG00000001941, OB03G46020, OB06G22830, OB02G34310, OB05G23980, OB08G18740, OB07G15380, OB03G18680, OB02G21600, OB01G34650, OB12G20130, OB07G27260, OB12G10410, OB06G29400, OB02G16920, OB01G11020, OB03G16150, OB05G32440, OB12G13990, OB05G31000, OB04G10630, OB09G19730, OB07G30070,
OB05G11180, EPlOBRG00000001682, OB11G13960, OB04G12430, OB06G20920, OB07G12690, OB04G23910, OB08G11250, OB03G36560, OB11G10540, OB09G26460, OB12G15070, OB05G29610, OB06G18610, OB12G18160, OB06G22770, OB09G20100, OB03G39730, OB09G21710, OB02G12380, OB08G12870, OB03G32060, OB09G23770, OB03G17990, OB07G12380,
OB04G15940, OB12G13670, OB09G11940, OB05G21380, OB01G25580, OB05G15050, OB02G17500, OB06G11370, OB01G24560, OB07G31910, OB07G18670, OB11G15020, OB06G28280, OB05G27910, OB11G26720, EPlOBRG00000000075, OB10G24600, OB01G12410, OB11G16840, OB01G39220, OB02G24870, OB09G23980, OB11G16280, OB07G27630, OB08G18340,
OB02G25780, OB08G18170, OB02G18450, OB06G16220, OB09G24810, OB05G14210, OB03G42090, OB04G28800, OB02G38820, OB0048G10080, OB07G26400, OB01G37980, OB11G27320, OB01G42470, OB10G11950, OB04G15610, OB01G22350, OB06G23440, OB05G21530, OB02G19610, OB03G20720, OB07G31090, OB02G12140, OB09G12550, OB07G13550,
OB04G19510, OB07G30770, OB03G45100, OB03G12770, OB09G15930, OB06G34810, OB01G25100, OB03G27830, OB03G25420, OB12G11940, OB01G16840, OB08G30800, OB06G21490, OB06G28020, OB04G15120, OB07G18950, OB10G22790, OB01G26540, OB07G29820, OB11G26000, OB01G17230, OB08G17740, OB12G23960, OB02G20150, OB03G18600,
OB0140G10010, OB06G13510, OB08G29510, OB02G31410, OB07G28610, OB01G33280, OB11G20790, OB04G33630, OB03G39960, OB09G15140, OB10G23110, OB06G15550, OB01G47440, OB12G19380, OB01G14740, OB06G27130, OB12G10680, OB10G14950, OB01G53310, OB03G26810, EPlOBRG00000001146, OB12G21600, OB09G24730, OB04G10690, OB06G15540,
OB08G29640, OB04G19290, OB03G40830, OB11G18040, OB06G34290, OB03G41840, OB05G26250, OB12G23310, OB03G44130, OB04G26690, OB12G10790, EPlOBRG00000001805, OB06G20020, OB09G23780, OB12G12420, OB03G11340, OB03G40430, OB10G15000, OB08G12970, OB02G45380, OB07G15560, OB07G19620, OB11G26890, EPlOBRG00000001110, OB09G12350,
OB04G31350, OB01G49210, OB08G26990, OB03G19430, OB01G40320, OB07G25220, OB05G33730, OB07G32080, OB01G25910, OB07G11990, OB01G54180, OB03G43320, OB03G25620, OB08G17660, OB09G13140, OB05G15430, OB09G13500, OB01G29640, OB06G13430, OB05G21280, OB04G35230, OB01G27790, OB02G37210, OB01G20480, OB03G34340,
OB05G33320, OB03G30800, OB01G11350, OB05G24000, OB04G33770, OB03G15820, OB08G17570, OB10G12920, OB01G14590, OB01G28890, OB10G11390, OB05G35200, OB04G30490, OB03G46150, OB01G31030, OB08G24040, OB02G41580, OB10G19090, OB05G32250, OB07G28770, EPlOBRG00000001636, OB05G14540, OB01G31000, OB08G12920, OB03G25640,
OB03G10560, OB07G20330, OB02G14760, OB04G17360, OB03G36990, OB08G25160, OB07G18640, OB05G34540, OB03G28090, OB01G17330, OB08G21580, OB04G36350, OB06G29660, OB03G34610, OB09G11580, OB01G55090, OB12G12890, OB01G43760, OB08G12370, OB03G10470, OB01G14400, OB01G24080, OB03G30740, OB11G24410, OB02G44330,
OB04G10670, OB05G24940, OB02G11440, OB10G17050, OB12G12630, OB03G35960, OB04G17820, OB03G13550, OB06G25310, OB02G15270, OB02G27780, OB02G21560, OB07G12030, OB10G20540, OB09G18590, OB08G24400, OB07G27070, OB10G16150, OB05G11170, OB02G17330, OB01G19730, OB09G17030, OB11G12150, OB02G14300, OB03G43470,
OB01G14460, OB11G19810, OB11G14830, OB0047G10060, OB02G22040, OB06G31050, OB10G16320, OB08G21730, EPlOBRG00000000471, OB04G15230, OB02G41810, OB11G13950, OB02G25920, OB12G13080, OB01G48630, OB02G27470, OB02G18990, OB01G29240, OB06G11340, OB11G23280, OB01G14470, OB04G18730, OB02G17120, OB07G22440, OB09G10980,
OB02G18770, OB02G17360, OB01G39940, OB08G25370, OB11G17620, OB03G18290, OB0055G10050, OB03G34320, OB12G15660, OB01G42490, OB01G54150, OB03G26570, OB01G18260, OB07G32060, OB02G11270, OB04G19920, OB02G25350, EPlOBRG00000002071, OB03G26070, OB08G12790, OB04G25430, OB0093G10070, OB08G29680, OB01G12570, OB05G18520,
OB02G20010, OB02G37810, OB06G21340, OB07G13240, OB06G29050, OB09G16770, OB08G25260, OB08G24290, OB11G14840, OB12G23840, OB01G23600, OB10G16700, OB05G18740, OB06G32350, OB0164G10010, OB03G46720, OB10G20390, OB08G28850, OB02G13290, OB01G25930, OB10G18330, OB01G18610, OB06G24150, OB06G31010, OB01G20750,
OB01G31510, OB08G21400, OB03G26450, OB03G38990, OB07G23030, OB04G11130, OB06G17030, OB10G18700, OB0046G10020, OB03G35930, OB11G23520, OB09G19770, OB08G11400, OB02G12910, OB07G12050, OB01G40550, OB03G10640, OB01G25070, OB02G44850, OB12G14260, OB11G22780, OB11G25800, OB06G14750, OB11G21770, OB12G15430,
OB08G10170, OB12G20190, OB08G23670, OB01G11840, OB04G14330, OB09G15000, OB06G21130, OB06G23590, OB06G12340, OB06G17300, OB01G39280, OB09G16710, OB03G42580, OB11G12010, OB04G18530, OB0044G10070, OB01G54530, OB05G23960, OB04G11180, OB09G16040, OB01G26590, OB01G17870, OB06G25870, OB02G29420, OB08G16670,
EPlOBRG00000001288, OB02G31890, OB04G37020, OB06G12310, OB11G20870, EPlOBRG00000001634, OB07G15140, OB07G28110, OB05G11530, OB03G27050, OB11G16850, OB12G16250, OB11G16830, OB01G30560, OB03G30660, OB06G26070, OB04G21450, OB07G23420, OB0116G10050, OB08G26760, OB01G49790, OB01G22100, OB07G11420, OB08G26970, OB06G19260,
OB12G22740, OB02G28170, OB04G16570, OB01G35400, OB08G30310, OB01G15110, OB06G11820, OB01G45990, OB10G20180, OB03G23650, OB11G27790, OB07G28350, OB10G27000, OB06G13780, OB06G15560, OB10G24430, OB03G13930, OB06G10370, OB12G12070, OB11G12520, OB09G21620, OB05G15870, OB04G20010, OB11G19150, OB05G27720,
OB06G14410, OB10G17320, OB02G22270, OB12G25370, OB08G20050, OB01G42890, OB06G31070, OB04G16030, OB03G23920, OB11G17470, OB02G12330, OB08G24280, OB01G32180, OB11G27090, OB09G13650, OB02G24580, OB09G20730, OB08G26920, OB04G21810, OB05G13900, EPlOBRG00000001277, OB03G36470, OB11G21830, OB06G19180, OB04G19840,
OB06G16400, OB01G18380, OB01G20490, OB04G30550, OB10G23410, OB01G26340, OB01G31320, OB05G25350, OB06G24090, OB05G26000, OB02G44720, OB08G30380, OB10G19620, OB07G19190, OB03G18860, OB04G15480, OB01G26790, OB01G22860, OB12G20890, OB05G10200, OB01G35060, OB10G20240, OB01G26020, OB01G30140, OB02G42930,
OB12G23060, OB01G35070, OB11G17630, OB10G24560, OB09G10920, OB06G31820, OB11G24050, OB05G35430, OB01G29330, OB10G17690, OB01G33520, OB09G23240, OB03G31770, OB08G16010, OB01G10200, OB05G23540, OB02G35530, OB05G29840, OB01G39320, OB01G21380, OB08G21680, OB08G18550, EPlOBRG00000001410, OB04G35840, OB01G50310,
OB10G22130, OB09G10010, OB05G30520, OB10G16160, OB11G14210, OB11G16660, OB04G12280, OB09G11780, OB05G15990, OB01G21160, OB07G10380, OB06G33700, OB10G20430, OB06G17390, OB08G13660, OB07G23180, OB03G41010, OB02G39970, OB04G13840, OB01G39100, OB01G12030, OB04G12550, OB05G12540, OB06G26730, OB07G27970,
OB06G30040, OB10G26640, OB03G48630, OB12G20850, OB02G35290, OB02G44450, OB01G17210, OB02G18850, OB03G40750, OB01G13930, OB01G23410, OB04G36380, OB02G22000, OB04G36090, OB03G48000, OB09G13280, OB06G14850, OB05G29810, OB07G21050, OB06G19300, OB04G16410, OB02G44180, OB06G26510, OB01G54970, OB07G10170,
OB05G28840, OB06G19200, OB01G54760, OB01G22720, OB06G21250, OB07G26570, OB12G25710, OB09G23500, OB07G16780, OB11G16670, OB03G47810, OB02G20890, OB02G30550, OB07G13230, OB10G21200, OB11G19090, OB01G36200, OB02G44490, OB03G30080, OB07G15330, OB11G27660, OB02G17440, OB10G19690, OB0095G10010, OB06G13960,
OB09G10230, OB05G13500, OB03G17870, OB02G11900, OB12G16710, OB01G12070, OB03G33860, OB02G10140, OB01G26990, OB07G15150, OB01G43770, OB10G19720, OB09G10400, OB07G25920, OB07G11640, OB03G40490, OB08G25960, OB04G11770, OB01G52020, OB10G11640, OB03G48700, OB04G14040, OB0325G10010, OB04G15340, OB02G31900,
OB12G16490, OB10G25610, OB01G28050, OB10G23950, OB03G18050, OB02G35870, OB01G44880, OB05G23080, OB03G18110, OB03G35950, OB01G21960, OB05G25020, OB05G10910, OB07G19480, OB01G21970, OB01G47830, OB02G34270, OB05G16800, OB03G43500, OB05G28870, OB05G16860, OB11G23180, OB12G13860, OB11G22670, OB10G16090,
OB11G10580, OB10G24140, OB0045G10020, OB03G42790, OB03G10590, OB02G32710, OB03G42830, EPlOBRG00000001947, OB05G16130, OB01G51270, OB02G14250, OB02G38430, OB07G27280, EPlOBRG00000001038, OB05G19530, OB11G21930, OB01G14940, OB01G18650, OB03G12060, OB01G52360, OB01G37850, OB05G13020, OB09G19710, OB02G43070, OB08G28010,
OB01G26860, OB04G30130, OB01G15150, OB08G22430, OB10G20640, OB01G50250, OB05G21570, OB05G17220, OB08G10680, OB11G22170, OB03G26940, OB05G32860, OB03G14500, OB05G16410, OB07G21520, OB09G14800, OB03G40340, OB03G21640, OB10G20030, OB03G14370, OB03G47850, OB02G19860, OB10G23480, OB08G30890, OB01G29900,
OB04G26610, OB05G31230, OB07G27730, OB01G43610, OB01G18170, OB12G21820, OB02G15390, OB10G15990, OB05G34790, OB02G20670, OB02G13400, OB01G16710, OB01G40490, OB02G17000, OB11G14280, OB03G13500, OB01G53750, OB06G15860, OB04G20450, OB10G18540, OB0216G10010, OB09G11570, OB02G20240, OB03G25980, OB06G25970,
OB08G19510, OB01G51370, OB04G21460, OB07G31900, OB06G17740, OB01G38080, OB12G14440, OB12G26330, OB02G41470, OB02G38750, OB03G33210, OB01G53160, EPlOBRG00000001891, OB04G22720, EPlOBRG00000000744, OB04G34840, OB07G22000, OB10G23880, OB01G39770, OB07G16240, OB12G26460, OB10G15680, OB11G21420, OB10G22250, OB01G29590,
OB10G26570, OB06G26500, OB04G34110, OB03G35280, OB03G13960, OB11G10050, OB12G20820, OB05G12960, OB08G16570, OB09G21760, OB10G22870, OB02G18480, OB01G48470, OB02G35320, OB06G16650, OB11G16010, OB08G25770, OB07G16610, OB08G14130, OB02G20700, OB07G26560, OB04G24520, OB11G14980, OB04G17850, OB01G25250,
OB03G34190, OB11G14970, OB06G26910, OB07G11230, OB03G43380, OB02G33200, OB11G21760, OB08G18850, OB12G25430, OB01G14000, OB08G23780, OB0295G10010, OB07G10540, OB03G10790, OB03G32280, OB02G37960, OB03G30570, OB04G37850, OB07G23370, OB05G33110, OB10G22100, OB03G29210, OB02G33650, OB02G25210, OB07G30380,
OB05G27730, OB08G29580, OB06G11350, OB12G14620, OB02G10060, OB03G38100, OB02G35050, OB02G22090, OB01G37610, OB07G28850, OB03G33880, OB09G23290, OB06G10060, OB03G27470, OB11G24270, OB09G14830, OB07G12700, OB06G17650, OB02G15160, OB01G40290, OB02G38080, OB11G14770, OB05G31820, OB10G10310, OB11G24070,
OB03G32480, OB05G32190, EPlOBRG00000001978, OB01G20150, OB05G31180, OB10G17500, OB02G16730, OB02G28820, OB01G25650, OB06G27680, OB07G31010, OB09G24290, OB06G20260, OB01G10700, OB02G28220, OB05G14320, OB07G25380, EPlOBRG00000000420, OB03G33190, OB02G21780, OB10G20300, OB03G32780, OB01G26880, OB01G14300, OB11G11180,
OB01G23890, OB03G42560, OB01G46580, OB02G18960, OB08G16690, OB08G18440, OB01G17950, OB01G10020, OB09G27130, OB10G11990, OB09G24630, OB08G13070, OB03G30540, OB10G10110, OB12G10060, OB05G21730, OB02G31850, OB02G21520, OB03G39070, OB09G18450, OB05G15270, OB03G45120, OB11G24420, OB02G22910, OB12G22050,
OB05G35470, OB04G27430, OB02G26940, OB01G18750, OB03G35430, OB06G14820, OB06G19590, OB06G30090, OB07G21500, OB02G26650, OB0128G10020, OB01G26530, OB06G12740, EPlOBRG00000000978, OB12G26100, OB02G42610, OB10G18510, OB01G53660, OB12G19270, OB02G21260, EPlOBRG00000001953, OB03G36820, OB10G12540, OB03G26530, OB01G19780,
OB02G28440, OB11G20630, OB04G11840, OB09G22190, OB10G18790, OB03G40510, OB02G38140, OB06G32110, OB09G21750, OB07G14640, OB02G40430, OB01G40780, OB08G25120, OB03G37600, OB12G14450, OB05G17370, OB08G23060, OB08G14790, OB02G39080, OB03G44920, OB12G10650, OB06G30470, OB06G29930, OB03G15870, OB04G21270,
OB02G25690, OB11G23720, OB06G14330, OB12G22660, OB04G10780, OB07G14100, OB06G34430, OB01G52750, OB01G43800, OB12G11870, OB11G25410, OB03G44170, OB0193G10040, OB08G19280, OB01G27250, OB07G12740, OB0046G10040, OB0037G10260, OB07G22330, OB09G16680, OB03G46920, OB06G11080, OB03G11050, OB06G23350, OB04G35990,
OB07G16540, OB01G52530, OB05G17190, OB10G22630, OB02G43460, OB05G14180, OB02G40570, OB02G21540, OB02G18530, OB01G25840, OB09G13970, OB12G17860, OB11G20510, OB02G21010, OB03G22670, OB10G18310, OB02G34230, OB04G32280, OB03G32720, OB02G20870, OB08G22700, OB06G25510, OB06G17890, OB02G22510, OB09G21200,
OB02G13140, OB08G12340, OB03G14640, OB03G36190, OB08G28430, OB12G26500, OB03G21730, OB12G16910, OB10G24100, OB07G27400, OB05G29400, OB09G15560, OB04G16580, OB01G20130, OB06G18160, OB12G26650, OB05G29380, OB07G15220, OB02G10470, OB07G17020, OB03G36110, OB02G14720, OB02G14290, OB05G30210, OB09G22890,
OB11G21150, OB01G32630, OB02G15790, EPlOBRG00000000866, OB10G17270, OB07G28120, OB04G27270, OB09G13390, OB03G45270, OB05G27800, OB08G19810, OB0048G10070, OB11G18630, OB03G21380, OB05G20130, OB01G15260, OB10G11580, OB05G22510, OB02G37890, OB03G27980, OB08G18020, OB08G29560, OB02G17540, OB05G28410, OB01G14640,
OB02G25390, OB04G26650, OB08G24610, OB05G24070, OB04G22930, OB09G23950, OB07G14740, OB0123G10050, OB02G28250, OB02G39250, OB07G28080, OB06G32090, OB04G26180, OB03G20180, OB06G20380, OB09G19400, OB02G29360, OB02G27130, OB10G13060, OB05G15830, OB03G36240, OB03G36370, OB0079G10020, OB03G30790, OB10G23400,
OB0128G10070, OB01G40400, OB02G27260, OB09G10030, OB02G18270, OB05G19550, OB10G11380, OB06G12260, OB06G20820, OB09G24960, OB12G11590, OB11G14400, OB07G22370, OB11G13910, OB01G21520, OB11G25620, OB09G16380, OB12G14010, OB11G21140, OB05G13450, OB12G17190, OB01G52060, OB05G29110, OB11G25700, OB01G22120,
OB03G44410, OB05G31700, OB10G20850, OB03G36940, OB02G15980, OB02G22800, OB03G36050, OB12G15330, OB01G54300, OB03G25320, OB04G33530, OB03G30830, OB04G34590, OB10G20350, OB01G36650, OB07G31520, OB06G33150, OB01G36660, OB03G38430, OB08G28000, OB10G18660, OB04G28240, OB06G13390, OB08G16100, OB07G20890,
OB02G22880, OB10G17090, OB11G10290, OB09G16970, OB03G17040, OB05G12400, OB02G16820, OB08G10830, OB08G12820, OB08G27240, OB02G43990, OB01G33830, OB01G19280, OB03G26600, OB07G16880, OB11G21470, OB01G23490, OB05G18700, OB11G14780, OB07G12140, OB02G28780, OB02G19150, OB01G10030, OB02G21740, OB02G18970,
OB01G53230, OB01G53190, OB06G15980, OB08G17010, OB02G11100, OB09G16880, OB06G13200, OB03G17520, OB06G12860, OB07G12730, OB06G35240, OB10G18860, OB01G48220, OB09G13850, OB10G12190, OB02G24680, OB01G13790, OB02G37280, OB10G22700, OB09G20090, OB09G15030, OB06G28140, OB07G14940, OB01G13610, OB08G26320,
OB07G12250, OB07G17540, OB03G34620, OB01G53710, OB01G17910, OB03G22210, OB01G22410, OB02G41730, OB07G21780, OB02G34890, OB10G18900, OB05G23600, OB02G28100, OB12G15090, OB01G26970, OB05G18210, OB02G36240, OB02G42450, OB01G47320, OB05G21830, OB05G11520, OB06G19800, OB01G31170, OB08G17500, OB07G28520,
OB04G24990, OB09G10260, OB10G20510, OB07G13920, OB05G15880, OB07G26620, OB01G37030, OB03G15380, OB02G30230, OB03G31400, OB06G13770, OB07G12120, OB01G53260, OB09G14660, OB08G11530, OB06G16560, OB11G12970, OB03G45040, OB05G32590, OB05G31340, OB01G32080, OB10G10160, OB02G25550, OB05G18670, OB12G12430,
OB03G26640, OB01G18960, OB03G33920, OB06G11240, OB06G36100, OB08G29610, OB10G12890, OB12G17310, OB01G10600, OB12G10460, OB03G34650, OB02G16830, OB02G27650, OB02G26290, OB06G26100, OB01G15590, OB06G11300, OB05G32610, OB05G13220, OB01G30110, OB07G29290, OB04G35410, OB06G11050, OB05G33750, OB07G10020,
OB09G14900, OB07G10970, OB09G14020, OB02G31880, OB02G18160, OB05G17670, OB01G14370, OB10G24930, OB0044G10010, OB01G36390, OB12G24720, OB02G43960, OB07G11590, OB02G19430, OB05G21350, OB03G31190, OB11G23040, OB02G17690, OB03G23160, OB04G17690, OB05G31090, OB02G19570, OB08G27000, OB09G21880, OB01G45460,
OB09G17720, OB08G11740, OB11G24770, OB01G43220, OB11G15010, OB08G11170, OB06G26130, EPlOBRG00000000233, OB06G19380, OB04G25960, OB02G41760, OB06G22120, OB11G18180, OB03G33580, OB06G26000, OB05G22170, OB08G22460, OB04G36610, OB03G15600, OB01G31810, OB04G21670, OB03G19990, OB08G17190, OB01G44350, OB07G10930,
OB08G15070, OB10G12170, OB06G35190, OB03G14660, OB02G29200, OB11G11860, OB12G16650, OB01G34360, OB01G26390, OB08G30610, OB03G44830, OB05G14670, OB05G19010, OB11G24450, OB12G18770, OB06G26090, OB12G19070, OB03G30140, OB02G42910, OB12G17420, OB11G25440, OB12G22120, OB12G12530, OB09G23210, EPlOBRG00000000494,
OB02G22830, OB05G15850, OB08G14860, OB07G19670, OB08G11790, OB09G10060, OB02G21250, OB02G42240, OB04G27650, OB12G15280, OB01G25700, OB01G21950, OB09G20120, OB01G37570, OB12G19340, OB01G30750, OB10G10620, OB10G26400, OB06G18920, OB01G22760, OB12G17780, OB07G12860, OB07G18270, OB04G15920, OB06G30790,
OB11G27880, OB07G22740, OB06G24690, OB01G26750, OB06G22290, OB05G22610, OB06G11840, OB02G18340, OB0049G10010, OB12G11200, OB08G26620, OB03G25780, OB06G28410, OB01G37490, OB03G46980, OB06G11270, OB01G38250, OB01G45280, OB09G26270, OB12G11780, OB07G18030, OB01G17500, OB07G28760, OB04G21800, OB12G16080,
OB07G27520, OB05G11470, OB03G45380, OB01G19360, OB03G13280, OB06G31770, OB06G25550, OB11G22080, OB02G43520, OB05G29330, OB01G36090, OB06G21500, OB02G23330, OB04G19330, OB12G26130, OB03G36840, OB08G13520, OB04G32500, OB08G30270, OB01G22610, OB11G14730, OB01G31740, OB08G16630, OB05G14910, OB01G39720,
OB01G31630, OB06G33040, OB04G25510, OB07G18630, OB04G13710, OB08G22360, OB01G21220, OB08G23470, OB04G12320, OB0156G10010, OB09G18550, OB01G34090, OB03G42390, OB06G19560, OB01G23810, OB02G22300, OB04G17380, OB04G22470, OB10G14730, OB03G24120, OB03G15560, OB06G26250, OB11G25910, OB01G50460, OB10G19270,
OB04G20900, OB02G38920, OB11G14000, OB05G26030, OB03G35300, OB10G22330, OB05G16710, OB03G43420, OB10G25210, OB03G14040, OB08G17370, OB04G29710, OB11G16730, OB01G51610, OB05G31460, OB01G44030, OB05G10380, OB10G10910, OB0297G10010, OB08G15510, OB08G11630, OB07G16950, OB05G27230, OB08G16830, OB02G27760,
OB05G19950, OB06G29750, OB07G14310, OB06G14700, OB12G14480, OB10G17630, OB03G44120, OB01G54800, OB01G37150, OB02G30150, OB03G44680, OB01G50980, OB03G22090, OB03G19640, OB01G31130, OB02G38530, OB04G36500, OB12G14970, OB07G14980, OB08G17380, OB02G23960, OB03G43330, OB09G10350, OB07G23760, OB10G14640,
OB12G13570, OB06G12380, OB06G28010, OB03G24700, OB11G19970, OB08G26780, OB10G20230, OB01G11710, OB12G16140, OB05G16890, OB12G22460, OB02G37940, OB01G16760, OB05G12860, OB12G12250, OB05G10060, OB05G11870, OB04G34680, OB0131G10040, OB05G24060, OB03G48280, EPlOBRG00000001227, OB06G25940, OB07G25520, OB02G27940,
OB01G27360, OB08G16590, OB10G11740, OB02G18520, OB08G21220, OB12G17430, OB03G12030, OB07G23910, OB09G23390, OB11G11090, OB09G18980, OB0312G10010, OB04G36990, OB08G13190, OB06G31830, OB01G29770, OB05G17590, OB06G32600, OB08G28380, OB12G21150, OB01G15210, OB02G15650, OB12G10540, OB10G22940, OB0180G10030,
OB02G30440, OB06G12060, OB02G10970, OB07G28540, OB08G13920, OB03G30340, OB12G13540, OB03G28580, OB10G23180, OB01G29790, OB04G28430, OB05G15250, OB02G28890, OB11G18210, OB08G27720, OB10G12680, OB08G27820, OB10G21880, OB06G10230, OB03G48640, OB11G14800, OB01G20240, OB09G24640, OB10G12360, OB01G37950,
OB03G32700, OB03G44370, OB04G11450, OB07G20710, OB05G22690, OB12G12180, OB01G51560, OB06G28970, OB01G20970, OB01G54190, OB07G17480, OB03G35100, OB04G32210, OB05G32230, OB11G25790, OB01G38550, OB06G20070, OB05G28660, OB05G35370, OB03G41150, OB02G31540, OB11G14890, OB11G19470, OB04G23710, OB08G17020,
OB11G21590, OB08G10480, OB01G18830, OB06G24650, OB06G24300, OB06G21300, OB05G21720, OB03G28730, OB01G19270, OB04G31100, OB05G11570, OB07G15870, OB09G21170, OB01G49000, OB06G24810, OB11G25980, OB06G16710, OB02G44910, OB04G10060, OB04G14250, OB02G35600, OB10G22080, OB09G11720, OB07G11200, OB11G26810,
OB05G15490, OB04G26010, OB03G47550, OB12G15860, OB08G26540, OB08G25560, OB04G34390, OB02G17870, OB02G28160, OB03G29960, OB06G20580, OB07G14540, OB10G20680, OB03G31550, OB03G22200, OB03G22860, OB05G18910, OB03G18610, EPlOBRG00000000474, OB01G13920, OB12G21960, OB05G30440, OB01G49230, OB06G28510, OB10G21070,
OB04G30860, OB04G14360, OB09G16150, OB05G13060, OB06G24280, OB10G17680, OB08G24120, OB07G29940, OB07G20650, OB03G45550, OB10G16520, OB01G18190, OB07G23800, OB07G10160, OB07G26610, OB11G22450, OB0047G10100, OB01G25400, OB07G14990, OB01G52080, OB08G26790, OB0071G10130, OB03G46940, OB08G28150, OB01G29160,
OB03G29680, OB04G16390, OB01G33420, OB06G15440, OB07G23390, OB02G31150, OB06G33850, OB11G24860, OB04G21120, OB05G29340, OB11G15300, OB12G25140, OB08G25290, OB11G25470, OB04G19950, OB10G21810, OB03G35480, OB01G21910, OB04G11030, OB01G51920, OB05G24960, OB09G15300, OB01G27530, OB08G26160, OB06G11620,
OB01G24710, OB10G11470, OB02G10840, OB12G23040, OB03G32380, OB06G15380, EPlOBRG00000001490, OB05G16380, OB08G13600, OB01G50880, OB03G36350, OB08G13940, OB04G17210, OB08G22960, OB07G10070, OB03G14460, OB06G18740, OB04G34940, OB05G28550, OB03G14250, OB07G19590, OB11G22060, OB03G12300, OB05G20060, OB05G12930
